Phospholipid metabolism in Stenotrophobium rhamnosiphilum

Class: Lipid metabolism. Proteins placed by automatic annotation (unreviewed entries).

Member: acyl phosphate:glycerol-3-phosphate acyltransferase (EC 2.3.1.275). Genes: plsY (CJD38_17925, A0A2T5MB39)
  an acyl phosphate + sn-glycerol 3-phosphate = a 1-acyl-sn-glycero-3-phosphate + phosphate [RHEA:34075]
Member: phosphate acyltransferase (EC 2.3.1.274). Genes: plsX (CJD38_03660, A0A2T5MKX0)
  a fatty acyl-[ACP] + phosphate = an acyl phosphate + holo-[ACP] [RHEA:42292]
